NAD salvage pathway I

Organism: Sorghum bicolor
Source: SorghumCyc 1.0.1 (computationally predicted pathway/genome database)

Reaction steps:
1. H2O + NAD+ => nicotinamide mononucleotide + AMP (EC 3.6.1.22; NADPYROPHOSPHAT-RXN)
   no enzyme is linked to this step in the database
   follows step 7
2. nicotinamide mononucleotide + H2O => D-ribose-5-phosphate + nicotinamide (EC 3.2.2.14; NMNNUCLEOSID-RXN)
   no enzyme is linked to this step in the database
3. nicotinamide + H2O => ammonia + nicotinate (EC 3.5.1.19; NICOTINAMID-RXN)
   no enzyme is linked to this step in the database
4. nicotinate + 5-phosphoribosyl 1-pyrophosphate => nicotinate nucleotide + diphosphate (EC 2.4.2.11; NICOTINATEPRIBOSYLTRANS-RXN)
   enzyme: nicotinate phosphoribosyltransferase-like protein, putative, expressed, encoded by Sb01g002020.1 (SB01G002020.1), Sb06g016780.1 (SB06G016780.1)
5. nicotinamide mononucleotide + H2O => ammonia + nicotinate nucleotide (EC 3.5.1.42; NMNAMIDOHYDRO-RXN)
   no enzyme is linked to this step in the database
   follows step 1
6. ATP + nicotinate nucleotide => diphosphate + deamido-NAD (EC 2.7.7.18; NICONUCADENYLYLTRAN-RXN)
   no enzyme is linked to this step in the database
   follows step 4
7. ATP + deamido-NAD + L-glutamine + H2O => L-glutamate + AMP + diphosphate + NAD+ (EC 6.3.5.1; NAD-SYNTH-GLN-RXN)
   enzyme: glutamine-dependent NAD, putative, expressed, encoded by Sb02g009640.1 (SB02G009640.1)
8. H2O + NAD+ => ADP-ribose + nicotinamide (EC 3.2.2.5; NADNUCLEOSID-RXN)
   enzyme: permease 1, putative, expressed, encoded by Sb05g002035.1 (SB05G002035.1)

Genes (4): Sb01g002020.1, Sb06g016780.1, Sb02g009640.1, Sb05g002035.1

Identifier: PYRIDNUCSAL-PWY
Synonyms: pyridine nucleotide cycling; PNC pathway
Pathway class: NAD Biosynthesis
Expected taxonomic range: Fungi; Bacteria
Evidence: computational
